Aminoacyl-tRNA biosynthesis - Burkholderia stabilis
KEGG pathway bstl00970
Organism: Burkholderia stabilis (Prokaryotes > Bacteria > Betaproteobacteria > Burkholderia)
Derived from the reference map by orthology, which does not show that the pathway is active here.
Class: Genetic Information Processing > Translation

Reactions
L-Tyrosine => L-Tyrosyl-tRNA(Tyr). ATP + L-Tyrosine + tRNA(Tyr) <=> AMP + Diphosphate + L-Tyrosyl-tRNA(Tyr) (R02918, EC 6.1.1.1). Catalysed by tyrosyl-tRNA synthetase: BBJ41_08830.
L-Alanine => L-Alanyl-tRNA. ATP + L-Alanine + tRNA(Ala) <=> AMP + Diphosphate + L-Alanyl-tRNA (R03038, EC 6.1.1.7). Catalysed by alanyl-tRNA synthetase: BBJ41_05045.
L-Arginine => L-Arginyl-tRNA(Arg). ATP + L-Arginine + tRNA(Arg) <=> AMP + Diphosphate + L-Arginyl-tRNA(Arg) (R03646, EC 6.1.1.19). Catalysed by arginyl-tRNA synthetase: BBJ41_14055.
L-Asparaginyl-tRNA(Asn) => L-Aspartyl-tRNA(Asn). L-Asparaginyl-tRNA(Asn) + L-Glutamate + Orthophosphate + ADP <=> L-Aspartyl-tRNA(Asn) + L-Glutamine + ATP + H2O (R04212, EC 6.3.5.6). Catalysed by aspartyl-tRNA(Asn)/glutamyl-tRNA(Gln) amidotransferase subunit A: BBJ41_07050, BBJ41_13045; aspartyl-tRNA(Asn)/glutamyl-tRNA(Gln) amidotransferase subunit B: gatB (BBJ41_13050); aspartyl-tRNA(Asn)/glutamyl-tRNA(Gln) amidotransferase subunit C: BBJ41_13040.
L-Cysteine => L-Cysteinyl-tRNA(Cys). ATP + L-Cysteine + tRNA(Cys) <=> AMP + Diphosphate + L-Cysteinyl-tRNA(Cys) (R03650, EC 6.1.1.16). Catalysed by cysteinyl-tRNA synthetase: BBJ41_01505.
L-Glutamine => Glutaminyl-tRNA. ATP + L-Glutamine + tRNA(Gln) <=> AMP + Diphosphate + Glutaminyl-tRNA (R03652, EC 6.1.1.18). Catalysed by glutaminyl-tRNA synthetase: BBJ41_05065.
Glutaminyl-tRNA => L-Glutamyl-tRNA(Gln). Glutaminyl-tRNA + L-Glutamate + Orthophosphate + ADP <=> L-Glutamyl-tRNA(Gln) + L-Glutamine + ATP + H2O (R03905, EC 6.3.5.7). Catalysed by aspartyl-tRNA(Asn)/glutamyl-tRNA(Gln) amidotransferase subunit A: BBJ41_07050, BBJ41_13045; aspartyl-tRNA(Asn)/glutamyl-tRNA(Gln) amidotransferase subunit B: gatB; aspartyl-tRNA(Asn)/glutamyl-tRNA(Gln) amidotransferase subunit C: BBJ41_13040.
Glycine => Glycyl-tRNA(Gly). ATP + Glycine + tRNA(Gly) <=> AMP + Diphosphate + Glycyl-tRNA(Gly) (R03654, EC 6.1.1.14). Catalysed by glycyl-tRNA synthetase beta chain: BBJ41_15265.
L-Histidine => L-Histidyl-tRNA(His). ATP + L-Histidine + tRNA(His) <=> AMP + Diphosphate + L-Histidyl-tRNA(His) (R03655, EC 6.1.1.21). Catalysed by histidyl-tRNA synthetase: BBJ41_02940.
L-Isoleucine => L-Isoleucyl-tRNA(Ile). ATP + L-Isoleucine + tRNA(Ile) <=> AMP + Diphosphate + L-Isoleucyl-tRNA(Ile) (R03656, EC 6.1.1.5). Catalysed by isoleucyl-tRNA synthetase: BBJ41_16240.
L-Leucine => L-Leucyl-tRNA. ATP + L-Leucine + tRNA(Leu) <=> AMP + Diphosphate + L-Leucyl-tRNA (R03657, EC 6.1.1.4). Catalysed by leucyl-tRNA synthetase: BBJ41_08980.
L-Lysine => L-Lysyl-tRNA. ATP + L-Lysine + tRNA(Lys) <=> AMP + Diphosphate + L-Lysyl-tRNA (R03658, EC 6.1.1.6). Catalysed by lysyl-tRNA synthetase, class II: BBJ41_00450.
L-Methionine => L-Methionyl-tRNA. ATP + L-Methionine + tRNA(Met) <=> AMP + Diphosphate + L-Methionyl-tRNA (R03659, EC 6.1.1.10). Catalysed by methionyl-tRNA synthetase: BBJ41_16610, BBJ41_34300.
L-Methionyl-tRNA + 10-Formyltetrahydrofolate <=> Tetrahydrofolate + N-Formylmethionyl-tRNA (R03940, EC 2.1.2.9). Catalysed by methionyl-tRNA formyltransferase: BBJ41_32850, BBJ41_12950, BBJ41_02685.
L-Phenylalanine => L-Phenylalanyl-tRNA(Phe). ATP + L-Phenylalanine + tRNA(Phe) <=> AMP + Diphosphate + L-Phenylalanyl-tRNA(Phe) (R03660, EC 6.1.1.20). Catalysed by phenylalanyl-tRNA synthetase alpha chain: BBJ41_04720; phenylalanyl-tRNA synthetase beta chain: BBJ41_04715.
L-Proline => L-Prolyl-tRNA(Pro). ATP + L-Proline + tRNA(Pro) <=> AMP + Diphosphate + L-Prolyl-tRNA(Pro) (R03661, EC 6.1.1.15). Catalysed by prolyl-tRNA synthetase: BBJ41_09310.
L-Serine => L-Seryl-tRNA(Ser). ATP + L-Serine + tRNA(Ser) <=> AMP + Diphosphate + L-Seryl-tRNA(Ser) (R03662, EC 6.1.1.11). Catalysed by seryl-tRNA synthetase: BBJ41_07310.
L-Threonine => L-Threonyl-tRNA(Thr). ATP + L-Threonine + tRNA(Thr) <=> AMP + Diphosphate + L-Threonyl-tRNA(Thr) (R03663, EC 6.1.1.3). Catalysed by threonyl-tRNA synthetase: BBJ41_04740.
L-Tryptophan => L-Tryptophanyl-tRNA(Trp). ATP + L-Tryptophan + tRNA(Trp) <=> AMP + Diphosphate + L-Tryptophanyl-tRNA(Trp) (R03664, EC 6.1.1.2). Catalysed by tryptophanyl-tRNA synthetase: BBJ41_36115, BBJ41_00555.
L-Valine => L-Valyl-tRNA(Val). ATP + L-Valine + tRNA(Val) <=> AMP + Diphosphate + L-Valyl-tRNA(Val) (R03665, EC 6.1.1.9). Catalysed by valyl-tRNA synthetase: BBJ41_04885.
L-Aspartate => L-Aspartyl-tRNA(Asp). tRNA(Asp) + L-Aspartate + ATP <=> L-Aspartyl-tRNA(Asp) + Diphosphate + AMP (R05577, EC 6.1.1.12). Catalysed by aspartyl-tRNA synthetase: BBJ41_15150.
L-Glutamate => L-Glutamyl-tRNA(Glu). tRNA(Glu) + L-Glutamate + ATP <=> L-Glutamyl-tRNA(Glu) + Diphosphate + AMP (R05578, EC 6.1.1.17). Catalysed by glutamyl-tRNA synthetase: BBJ41_01600.
L-Serine => L-Seryl-tRNA(Sec). ATP + L-Serine + tRNA(Sec) <=> AMP + Diphosphate + L-Seryl-tRNA(Sec) (R08218, EC 6.1.1.11). Catalysed by seryl-tRNA synthetase: BBJ41_07310.
L-Seryl-tRNA(Sec) => L-Selenocysteinyl-tRNA(Sec). L-Seryl-tRNA(Sec) + Selenophosphoric acid <=> L-Selenocysteinyl-tRNA(Sec) + Orthophosphate (R08219, EC 2.9.1.1). Catalysed by L-seryl-tRNA(Ser) seleniumtransferase: BBJ41_18390.

Other genes on the map
BBJ41_11110: tRNA-Ala [K14218]
BBJ41_09635: tRNA-Ala [K14218]
BBJ41_01605: tRNA-Ala [K14218]
BBJ41_26425: tRNA-Ala [K14218]
BBJ41_11335: tRNA-Ala [K14218]
BBJ41_17880: tRNA-Ala [K14218]
BBJ41_34740: tRNA-Ala [K14218]
BBJ41_10325: tRNA-Arg [K14219]
BBJ41_07175: tRNA-Arg [K14219]
BBJ41_16885: tRNA-Arg [K14219]
BBJ41_05505: tRNA-Arg [K14219]
BBJ41_07180: tRNA-Arg [K14219]
BBJ41_07185: tRNA-Arg [K14219]
BBJ41_06650: tRNA-Asn [K14220]
BBJ41_06645: tRNA-Asn [K14220]
BBJ41_01615: tRNA-Asp [K14221]
BBJ41_01625: tRNA-Asp [K14221]
BBJ41_01635: tRNA-Asp [K14221]
BBJ41_02340: tRNA-Asp [K14221]
BBJ41_06400: tRNA-Cys [K14222]
BBJ41_14755: tRNA-Gln [K14223]
BBJ41_01610: tRNA-Glu [K14224]
BBJ41_01620: tRNA-Glu [K14224]
BBJ41_01630: tRNA-Glu [K14224]
BBJ41_11375: tRNA-Gly [K14225]
BBJ41_07560: tRNA-Gly [K14225]
BBJ41_06405: tRNA-Gly [K14225]
BBJ41_06410: tRNA-Gly [K14225]
BBJ41_06415: tRNA-Gly [K14225]
BBJ41_04225: tRNA-His [K14226]
BBJ41_09640: tRNA-Ile [K14227]
BBJ41_26430: tRNA-Ile [K14227]
BBJ41_34735: tRNA-Ile [K14227]
BBJ41_11330: tRNA-Ile [K14227]
BBJ41_17875: tRNA-Ile [K14227]
BBJ41_16400: tRNA-Leu [K14228]
BBJ41_04355: tRNA-Leu [K14228]
BBJ41_02265: tRNA-Leu [K14228]
BBJ41_24765: tRNA-Leu [K14228]
BBJ41_04375: tRNA-Leu [K14228]
BBJ41_17700: tRNA-Leu [K14228]
BBJ41_04385: tRNA-Leu [K14228]
BBJ41_12905: tRNA-Lys [K14229]
BBJ41_08205: tRNA-Lys [K14229]
BBJ41_00315: tRNA-Met [K14230]
BBJ41_04290: tRNA-Met [K14230]
BBJ41_16880: tRNA-Met [K14230]
BBJ41_15505: tRNA-Met [K14230]
BBJ41_32305: tRNA-Met [K14230]
BBJ41_12985: tRNA-Phe [K14231]
BBJ41_09350: tRNA-Pro [K14232]
BBJ41_04685: tRNA-Pro [K14232]
BBJ41_05550: tRNA-Pro [K14232]
BBJ41_18065: tRNA-Ser [K14233]
BBJ41_01530: tRNA-Ser [K14233]
BBJ41_07305: tRNA-Ser [K14233]
BBJ41_07225: tRNA-Ser [K14233]
BBJ41_11380: tRNA-Thr [K14234]
BBJ41_11960: tRNA-Thr [K14234]
BBJ41_07100: tRNA-Thr [K14234]
BBJ41_11390: tRNA-Trp [K14235]
BBJ41_11370: tRNA-Tyr [K14236]
BBJ41_00225: tRNA-Val [K14237]
BBJ41_04745: tRNA-Val [K14237]
BBJ41_09685: tRNA-Val [K14237]
BBJ41_02335: tRNA-Val [K14237]
BBJ41_18400: tRNA-Sec [K14238]
